Cationic antimicrobial peptide (CAMP) resistance - Macrococcus equipercicus
KEGG pathway mequ01503
Organism: Macrococcus equipercicus (Prokaryotes > Bacteria > Bacilli > Macrococcus)
The steps and any description are KEGG's general ones. This genome's genes are matched to them by orthology.
Only part of this genome's gene assignments is listed here.
Class: Human Diseases > Drug resistance: antimicrobial

Cationic antimicrobial peptides (CAMPs) play an important role in host defense against microbial infection and are key components of the innate immune response. These are found among all classes of life ranging from prokaryotes to humans. In addition to the natural peptides, thousands of synthetic variants have been produced. CAMPs weaken the integrity of the bacterial inner and outer membranes and subsequently kill bacterial cells. On the other hand, bacteria have developed a number of mechanisms against CAMPs. These resistance mechanisms include decreased affinity to CAMPs by substitution of anionic cell surface constituents with cationic molecules; biosynthesis and crosslinking of cell envelope components; external trapping mechanisms that bind or neutralize the CAMPs by direct secretion of proteins, or the release of CAMPs binding molecules from the host cell surface; membrane efflux pumps; and production of peptidases.

Interactions and regulation (reference wiring, genes placed by orthology):
dltD binds dltB.
KFV11_09525 [aur] inhibits LL-37.
dltC binds D-Alanine.

Genes:
KFV11_09525: peptidase M4 family protein [K01401; EC 3.4.24.29]
KFV11_07150: N-acetylmuramoyl-L-alanine amidase [K01448; EC 3.5.1.28]
dltA (KFV11_03245): D-alanine--poly(phosphoribitol) ligase subunit DltA [K03367; EC 6.1.1.13]
dltB (KFV11_03250): D-alanyl-lipoteichoic acid biosynthesis protein DltB [K03739]
dltD (KFV11_03260): D-alanine transfer protein [K03740]
KFV11_03700: serine protease [K04771; EC 3.4.21.107]
dltC (KFV11_03255): D-alanine--poly(phosphoribitol) ligase subunit DltC [K14188; EC 6.1.1.13]
mprF (KFV11_00610): bifunctional lysylphosphatidylglycerol flippase/synthetase MprF [K14205; EC 2.3.2.3]
